Organism: Magnolia biondii
Source: MapMan bin assignment (PLAZA 5.0)

Genes assigned to this bin (4):
MBI10_g30720_MAGBIO, MBI13_g28661_MAGBIO, MBI19_g35818_MAGBIO, MBI19_g36324_MAGBIO

MapMan bin: Lipid metabolism > lipid droplet-associated activities > peroxygenase (CALEOSIN/CLO/PXG)
Identifier: 5.9.3
Parent bin: Lipid metabolism > lipid droplet-associated activities
